Organism: Alteromonas portus. Proteins placed by automatic annotation (unreviewed entries).

Sub-pathway: CoA from (R)-pantothenate
Step 1 of 5: pantothenate kinase (EC 2.7.1.33). Genes: coaX (E5672_19525, A0A4U0ZCX2)
  (R)-pantothenate + ATP = (R)-4'-phosphopantothenate + ADP + H(+) [RHEA:16373]
Step 3 of 5: phosphopantothenoylcysteine decarboxylase (EC 4.1.1.36); phosphopantothenate--cysteine ligase (CTP) (EC 6.3.2.5). Genes: coaBC (E5672_16710, A0A4U0ZE69)
  N-[(R)-4-phosphopantothenoyl]-L-cysteine + H(+) = (R)-4'-phosphopantetheine + CO2 [RHEA:16793]
  (R)-4'-phosphopantothenate + L-cysteine + CTP = N-[(R)-4-phosphopantothenoyl]-L-cysteine + CMP + diphosphate + H(+) [RHEA:19397]
Step 4 of 5: pantetheine-phosphate adenylyltransferase (EC 2.7.7.3). Genes: coaD (E5672_16660, A0A4U0ZE59)
  (R)-4'-phosphopantetheine + ATP + H(+) = 3'-dephospho-CoA + diphosphate [RHEA:19801]
Step 5 of 5: dephospho-CoA kinase (EC 2.7.1.24). Genes: coaE (E5672_09770, A0A4U0ZIH4)
  3'-dephospho-CoA + ATP = ADP + CoA + H(+) [RHEA:18245]

Pathway: coenzyme A biosynthesis (cofactor biosynthesis) in Alteromonas portus.
